Glutathione metabolism - Symphalangus syndactylus (siamang)
KEGG pathway ssyn00480
Organism: Symphalangus syndactylus (siamang) (Eukaryotes > Animals > Mammals > Primates)
The steps and any description are KEGG's general ones. This genome's genes are matched to them by orthology.
Class: Metabolism > Metabolism of other amino acids

Glutathione biosynthesis, glutamate => glutathione (module M00118, complete in this genome)
1) L-Glutamate => gamma-L-Glutamyl-L-cysteine. ATP + L-Glutamate + L-Cysteine <=> ADP + Orthophosphate + gamma-L-Glutamyl-L-cysteine (R00894, EC 6.3.2.2). Catalysed by glutamate---cysteine ligase catalytic subunit: GCLC (129472963); glutamate---cysteine ligase regulatory subunit: GCLM (134734116).
2) gamma-L-Glutamyl-L-cysteine => Glutathione. ATP + gamma-L-Glutamyl-L-cysteine + Glycine <=> ADP + Orthophosphate + Glutathione (R00497, EC 6.3.2.3). Catalysed by glutathione synthase: GSS (129474537).

Further reactions
  gamma-L-Glutamyl-L-cysteine => L-Cysteine + 5-Oxoproline. gamma-L-Glutamyl-L-cysteine <=> 5-Oxoproline + L-Cysteine (R02743, EC 4.3.2.9). Catalysed by gamma-glutamylcyclotransferase: GGCT (129490082).
  5-Oxoproline => L-Glutamate. ATP + 5-Oxoproline + 2 H2O <=> ADP + Orthophosphate + L-Glutamate (R00251, EC 3.5.2.9). Catalysed by 5-oxoprolinase (ATP-hydrolysing): OPLAH (129486921).
  NADPH + Glutathione disulfide => NADP+ + Glutathione. 2 Glutathione + NADP+ <=> Glutathione disulfide + NADPH + H+ (R00115, EC 1.8.1.7). Catalysed by glutathione reductase (NADPH): GSR (129491471).
  Glutathione => Glutathione disulfide. Hydrogen peroxide + 2 Glutathione <=> Glutathione disulfide + 2 H2O (R00274, EC 1.11.1.9). Catalysed by glutathione peroxidase: GPX7 (129458889), GPX8 (129468109), GPX6 (129473432), GPX5 (129473433), GPX1 (129482012), GPX3 (129486148), GPX2 (129487764).
  Glutathione => Cys-Gly + L-Glutamate. Glutathione + H2O <=> Cys-Gly + L-Glutamate (R00494, EC 3.4.19.13). Catalysed by gamma-glutamyltranspeptidase / glutathione hydrolase: GGT6 (129470269), GGT7 (129474536); gamma-glutamyltranspeptidase / glutathione hydrolase / leukotriene-C4 hydrolase: 129467506, GGT1 (129467673), 129468143, GGT5 (129468222).
  Cys-Gly => Glycine + L-Cysteine. Cys-Gly + H2O <=> L-Cysteine + Glycine (R00899, EC 3.4.11.1, 3.4.11.2). Catalysed by aminopeptidase N: ANPEP (129482081); cytosol aminopeptidase: LAP3 (129464901), 129473054.
  Glutathione + L-Amino acid => (5-L-Glutamyl)-L-amino acid + Cys-Gly. Glutathione + L-Amino acid <=> Cys-Gly + (5-L-Glutamyl)-L-amino acid (R01262, EC 2.3.2.2). Catalysed by gamma-glutamyltranspeptidase / glutathione hydrolase: GGT6, GGT7; gamma-glutamyltranspeptidase / glutathione hydrolase / leukotriene-C4 hydrolase: 129467506, GGT1, 129468143, GGT5.
  (5-L-Glutamyl)-L-amino acid <=> 5-Oxoproline + L-Amino acid (R03749, EC 4.3.2.9). Catalysed by gamma-glutamylcyclotransferase: GGCT.
  Glutathione => Glutathione disulfide. Insulin + 2 Glutathione <=> Reduced insulin + Glutathione disulfide (R02824, EC 1.8.4.2). Catalysed by protein-disulfide reductase (glutathione): TXNDC12 (129468810).
  Glutathione => Glutathione disulfide. Lipid hydroperoxide + 2 Glutathione <=> Lipid + Glutathione disulfide + 2 H2O (R03167, EC 1.11.1.12). Catalysed by phospholipid-hydroperoxide glutathione peroxidase: GPX4 (129465760).
  RX + Glutathione => R-S-Glutathione. RX + Glutathione <=> Halide + R-S-Glutathione (R03522, EC 2.5.1.18). Catalysed by prostaglandin-H2 D-isomerase / glutathione transferase: HPGDS (129492117); glutathione S-transferase kappa 1: GSTK1 (129485133); glutathione S-transferase P: GSTP1 (129478604); glutathione transferase: LANCL1 (129488371).
  R-S-Glutathione => R-S-Cysteinylglycine + L-Glutamate. R-S-Glutathione + H2O <=> R-S-Cysteinylglycine + L-Glutamate (R03916, EC 2.3.2.2). Catalysed by gamma-glutamyltranspeptidase / glutathione hydrolase: GGT6, GGT7; gamma-glutamyltranspeptidase / glutathione hydrolase / leukotriene-C4 hydrolase: 129467506, GGT1, 129468143, GGT5.
  R-S-Cysteinylglycine => S-Substituted L-cysteine + Glycine. R-S-Cysteinylglycine + H2O <=> S-Substituted L-cysteine + Glycine (R04951, EC 3.4.11.1, 3.4.11.2). Catalysed by aminopeptidase N: ANPEP; cytosol aminopeptidase: LAP3, 129473054.
  S-Substituted L-cysteine + Acetyl-CoA => S-Substituted N-acetyl-L-cysteine. Acetyl-CoA + S-Substituted L-cysteine <=> CoA + S-Substituted N-acetyl-L-cysteine (R04950, EC 2.3.1.80). Catalysed by N-acetyltransferase 8: NAT8 (129462717).
  Glutathione => Glutathione disulfide. Protein dithiol + Glutathione disulfide <=> Protein disulfide + 2 Glutathione (R03915, EC 1.8.4.2). Catalysed by protein-disulfide reductase (glutathione): TXNDC12.
  Glutathione <=> Cys-Gly + 5-Oxoproline (R11861, EC 4.3.2.7). Catalysed by glutathione-specific gamma-glutamylcyclotransferase: CHAC2 (129461467), CHAC1 (129482665).
  Glutathione => Glutathione disulfide. 2 Glutathione + ROOH <=> Glutathione disulfide + H2O + ROH (R12578, EC 1.11.1.27). Catalysed by peroxiredoxin 6: PRDX6 (134734554).
  Spermidine => Spermine. S-Adenosylmethioninamine + Spermidine <=> 5'-Methylthioadenosine + Spermine (R02869, EC 2.5.1.22). Catalysed by spermine synthase: 129462788, SMS (129475481).
  Tryparedoxin => Tryparedoxin disulfide. 2'-Deoxyribonucleoside diphosphate + Tryparedoxin disulfide + H2O <=> Ribonucleoside diphosphate + Tryparedoxin (R08363, EC 1.17.4.1). Catalysed by ribonucleoside-diphosphate reductase subunit M1: RRM1 (129484560); ribonucleoside-diphosphate reductase subunit M2: RRM2 (129468591), RRM2B (129486682).
  Trypanothione => Trypanothione disulfide. 2'-Deoxyribonucleoside diphosphate + Trypanothione disulfide + H2O <=> Ribonucleoside diphosphate + Trypanothione (R08364, EC 1.17.4.1). Catalysed by ribonucleoside-diphosphate reductase subunit M1: RRM1; ribonucleoside-diphosphate reductase subunit M2: RRM2, RRM2B.
  NADP+ => NADPH. Isocitrate + NADP+ <=> 2-Oxoglutarate + CO2 + NADPH + H+ (R00267, EC 1.1.1.42). Catalysed by isocitrate dehydrogenase: IDH2 (129482068), IDH1 (129488349), 129492849.
  NADP+ => NADPH. 6-Phospho-D-gluconate + NADP+ <=> D-Ribulose 5-phosphate + CO2 + NADPH + H+ (R01528, EC 1.1.1.44). Catalysed by 6-phosphogluconate dehydrogenase: PGD (129472337).
  NADP+ => NADPH. beta-D-Glucose 6-phosphate + NADP+ <=> D-Glucono-1,5-lactone 6-phosphate + NADPH + H+ (R02736, EC 1.1.1.363, 1.1.1.49). Catalysed by glucose-6-phosphate 1-dehydrogenase: G6PD (129476168).
  L-Ornithine => Putrescine. L-Ornithine <=> Putrescine + CO2 (R00670, EC 4.1.1.17). Catalysed by ornithine decarboxylase: ODC1 (129467293).
  Putrescine => Spermidine. S-Adenosylmethioninamine + Putrescine <=> 5'-Methylthioadenosine + Spermidine (R01920, EC 2.5.1.16). Catalysed by spermidine synthase: 129464036, SRM (129472594).
  Cadaverine => Aminopropylcadaverine. S-Adenosylmethioninamine + Cadaverine <=> 5'-Methylthioadenosine + Aminopropylcadaverine (R08359, EC 2.5.1.16). Catalysed by spermidine synthase: 129464036, SRM.

Modules complete in this genome
  Glutathione biosynthesis, glutamate => glutathione (M00118)
